Threonine and Lysine Metabolism in Halarsenatibacter silvermanii SLAS 1
Subsystem of EMBL GEMs Halarsenatibacter silvermanii SLAS 1, a genome-scale metabolic model of Halarsenatibacter silvermanii SLAS 1. It holds 13 reactions and 15 genes.
The model file names no subsystems; reactions are grouped by the subsystem or pathway that their identifiers have in BiGG, VMH, KEGG or MetaCyc, so a group may be only a fragment of its pathway.

1. Aspartate kinase (ASPK), EC 2.7.2.4
   L-Aspartate + ATP ⇌ 4-Phospho-L-aspartate + ADP  (cytosol)
   Genes: WP_089759199.1 or WP_089759563.1

2. Aspartate-semialdehyde dehydrogenase (ASAD), EC 1.2.1.11
   L-Aspartate 4-semialdehyde + Nicotinamide adenine dinucleotide phosphate + Phosphate ⇌ 4-Phospho-L-aspartate + H+ + Nicotinamide adenine dinucleotide phosphate - reduced  (cytosol)
   Genes: WP_089759197.1

3. L-allo-threonine dehydrogenase (ATHRDHr), EC 1.1.1.381
   L-Allo-threonine + Nicotinamide adenine dinucleotide phosphate ⇌ L-2-Amino-3-oxobutanoate + H+ + Nicotinamide adenine dinucleotide phosphate - reduced  (cytosol)

4. Homoserine dehydrogenase (NADPH) (HSDy), EC 1.1.1.3
   L-Homoserine + Nicotinamide adenine dinucleotide phosphate ⇌ L-Aspartate 4-semialdehyde + H+ + Nicotinamide adenine dinucleotide phosphate - reduced  (cytosol)
   Genes: WP_089759775.1

5. Dihydrodipicolinate synthase (DHDPS)
   L-Aspartate 4-semialdehyde + Pyruvate → 2,3-Dihydrodipicolinate + H+ + 2 H2O  (cytosol)
   Genes: WP_089759201.1 or WP_089762495.1

6. Dihydrodipicolinate reductase (NADPH) (DHDPRy), EC 1.3.1.26
   2,3-Dihydrodipicolinate + H+ + Nicotinamide adenine dinucleotide phosphate - reduced → Nicotinamide adenine dinucleotide phosphate + 2,3,4,5-Tetrahydrodipicolinate  (cytosol)
   Genes: WP_089759195.1

7. Tetrahydrodipicolinate succinylase (THDPS), EC 2.3.1.117
   H2O + Succinyl-CoA + 2,3,4,5-Tetrahydrodipicolinate → Coenzyme A + N-Succinyl-2-L-amino-6-oxoheptanedioate  (cytosol)

8. Succinyldiaminopimelate transaminase (SDPTA), EC 2.6.1.17
   2-Oxoglutarate + N-Succinyl-LL-2,6-diaminoheptanedioate ⇌ L-Glutamate + N-Succinyl-2-L-amino-6-oxoheptanedioate  (cytosol)
   Genes: WP_089760315.1

9. Homoserine kinase (HSK), EC 2.7.1.39
   ATP + L-Homoserine → ADP + H+ + O-Phospho-L-homoserine  (cytosol)
   Genes: WP_089758333.1

10. Threonine synthase (THRS), EC 4.2.3.1
   H2O + O-Phospho-L-homoserine → Phosphate + L-Threonine  (cytosol)
   Genes: WP_089758065.1 or WP_089758400.1

11. Succinyl-diaminopimelate desuccinylase (SDPDS), EC 3.5.1.18
   H2O + N-Succinyl-LL-2,6-diaminoheptanedioate → LL-2,6-Diaminoheptanedioate + Succinate  (cytosol)
   Genes: WP_089758061.1 or WP_089759167.1

12. Diaminopimelate epimerase (DAPE), EC 5.1.1.7
   LL-2,6-Diaminoheptanedioate ⇌ Meso-2,6-Diaminoheptanedioate  (cytosol)
   Genes: WP_089760292.1

13. Diaminopimelate decarboxylase (DAPDC), EC 4.1.1.20
   Meso-2,6-Diaminoheptanedioate + H+ → CO2 + L-Lysine  (cytosol)
   Genes: WP_089757786.1

Genes: WP_089759197.1, WP_089759199.1, WP_089759563.1, WP_089757786.1, WP_089760292.1, WP_089759195.1, WP_089759201.1, WP_089762495.1, WP_089759775.1, WP_089758333.1, WP_089758061.1, WP_089759167.1, WP_089760315.1, WP_089758065.1, WP_089758400.1